Organism: Caballeronia concitans. Proteins placed by automatic annotation (unreviewed entries).

Member: 3-deoxy-8-phosphooctulonate synthase (EC 2.5.1.55). Genes: kdsA (AWB72_04428, A0A658R293)
  D-arabinose 5-phosphate + phosphoenolpyruvate + H2O = 3-deoxy-alpha-D-manno-2-octulosonate-8-phosphate + phosphate [RHEA:14053]

Pathway: lipopolysaccharide biosynthesis (bacterial outer membrane biogenesis) in Caballeronia concitans.
